Pathway: Pentose phosphate pathway - Actinokineospora sp. UTMC 2448
KEGG pathway actu00030
Organism: Actinokineospora sp. UTMC 2448 (Prokaryotes > Bacteria > Actinomycetota > Actinokineospora)
Projected from a reference pathway through KEGG orthologs, so not all of it need apply to this organism.
Class: Metabolism > Carbohydrate metabolism

The pentose phosphate pathway is a process of glucose turnover that produces NADPH as reducing equivalents and pentoses as essential parts of nucleotides. There are two different phases in the pathway. One is irreversible oxidative phase in which glucose-6P is converted to ribulose-5P by oxidative decarboxylation, and NADPH is generated. The other is reversible non-oxidative phase in which phosphorylated sugars are interconverted to generate xylulose-5P, ribulose-5P, and ribose-5P. Phosphoribosyl pyrophosphate (PRPP) formed from ribose-5P is an activated compound used in the biosynthesis of histidine and purine/pyrimidine nucleotides. This pathway map also shows the Entner-Doudoroff pathway where 6-P-gluconate is dehydrated and then cleaved into pyruvate and glyceraldehyde-3P.

Pentose phosphate pathway (Pentose phosphate cycle) (module M00004, complete in this genome):
(1) beta-D-Glucose 6-phosphate => D-Glucono-1,5-lactone 6-phosphate. beta-D-Glucose 6-phosphate + NADP+ <=> D-Glucono-1,5-lactone 6-phosphate + NADPH + H+ (R02736, EC 1.1.1.363, 1.1.1.49). Catalysed by glucose-6-phosphate 1-dehydrogenase: zwf (Actkin_03882). Alternatively: beta-D-Glucose 6-phosphate + NAD+ <=> D-Glucono-1,5-lactone 6-phosphate + NADH + H+ (R10907, EC 1.1.1.363). Catalysed by glucose-6-phosphate 1-dehydrogenase: zwf.
(2) D-Glucono-1,5-lactone 6-phosphate => 6-Phospho-D-gluconate. D-Glucono-1,5-lactone 6-phosphate + H2O <=> 6-Phospho-D-gluconate (R02035, EC 3.1.1.31). Catalysed by 6-phosphogluconolactonase: pgl_2 (Actkin_03884); 6-phosphogluconolactonase: pgl_1 (Actkin_02715).
(3) 6-Phospho-D-gluconate => D-Ribulose 5-phosphate. 6-Phospho-D-gluconate + NADP+ <=> D-Ribulose 5-phosphate + CO2 + NADPH + H+ (R01528, EC 1.1.1.44). Catalysed by 6-phosphogluconate dehydrogenase: gntZ (Actkin_00004). Alternatively: 6-Phospho-D-gluconate + NAD+ <=> D-Ribulose 5-phosphate + CO2 + NADH + H+ (R10221, EC 1.1.1.343). Catalysed by 6-phosphogluconate dehydrogenase: gntZ.
(4) D-Ribulose 5-phosphate <=> D-Xylulose 5-phosphate (R01529, EC 5.1.3.1). Catalysed by ribulose-phosphate 3-epimerase: rpe (Actkin_03911).
(5) From the product of step 3: D-Ribulose 5-phosphate <=> D-Ribose 5-phosphate. D-Ribose 5-phosphate <=> D-Ribulose 5-phosphate (R01056, EC 5.3.1.6). Catalysed by ribose 5-phosphate isomerase B: rpiB (Actkin_01325).
(6) D-Ribose 5-phosphate + D-Xylulose 5-phosphate <=> Sedoheptulose 7-phosphate + D-Glyceraldehyde 3-phosphate. Sedoheptulose 7-phosphate + D-Glyceraldehyde 3-phosphate <=> D-Ribose 5-phosphate + D-Xylulose 5-phosphate (R01641, EC 2.2.1.1). Catalysed by transketolase: tktB (Actkin_03828), tkt (Actkin_03879).
(7) Sedoheptulose 7-phosphate + D-Glyceraldehyde 3-phosphate <=> D-Erythrose 4-phosphate + D-Fructose 6-phosphate (R08575, EC 2.2.1.2). Catalysed by transaldolase: tal (Actkin_03880).
(8) D-Erythrose 4-phosphate + D-Xylulose 5-phosphate <=> D-Fructose 6-phosphate + D-Glyceraldehyde 3-phosphate. D-Fructose 6-phosphate + D-Glyceraldehyde 3-phosphate <=> D-Erythrose 4-phosphate + D-Xylulose 5-phosphate (R01067, EC 2.2.1.1). Catalysed by transketolase: tktB, tkt.
(9) D-Fructose 6-phosphate <=> alpha-D-Glucose 6-phosphate. alpha-D-Glucose 6-phosphate <=> D-Fructose 6-phosphate (R13199, EC 5.3.1.9). Catalysed by glucose-6-phosphate isomerase: pgi (Actkin_03881).
(10) alpha-D-Glucose 6-phosphate <=> beta-D-Glucose 6-phosphate (R02739, EC 5.3.1.9). Catalysed by glucose-6-phosphate isomerase: pgi.

Entner-Doudoroff pathway, glucose-6P => glyceraldehyde-3P + pyruvate (module M00008, complete in this genome):
(1) beta-D-Glucose 6-phosphate => D-Glucono-1,5-lactone 6-phosphate. Reaction R02736 (zwf), as in step 1 of module M00004.
(2) D-Glucono-1,5-lactone 6-phosphate => 6-Phospho-D-gluconate. Reaction R02035 (pgl_2, pgl_1), as in step 2 of module M00004.
(3) 6-Phospho-D-gluconate => 2-Dehydro-3-deoxy-6-phospho-D-gluconate. 6-Phospho-D-gluconate <=> 2-Dehydro-3-deoxy-6-phospho-D-gluconate + H2O (R02036, EC 4.2.1.12). Catalysed by phosphogluconate dehydratase: edd (Actkin_01109).
(4) 2-Dehydro-3-deoxy-6-phospho-D-gluconate <=> D-Glyceraldehyde 3-phosphate + Pyruvate (R05605, EC 4.1.2.14). Catalysed by 2-dehydro-3-deoxyphosphogluconate aldolase / (4S)-4-hydroxy-2-oxoglutarate aldolase: eda (Actkin_01108).

Formaldehyde assimilation, ribulose monophosphate pathway (module M00345, partly present):
(1) D-Ribulose 5-phosphate + Formaldehyde <=> D-arabino-Hex-3-ulose 6-phosphate. Reaction R05338. No gene is listed for this step.
(2) D-arabino-Hex-3-ulose 6-phosphate <=> D-Fructose 6-phosphate. Reaction R05339. No gene is listed for this step.
(3) D-Fructose 6-phosphate => D-Fructose 1,6-bisphosphate. ATP + D-Fructose 6-phosphate <=> ADP + D-Fructose 1,6-bisphosphate (R00756, EC 2.7.1.11). Catalysed by ATP-dependent phosphofructokinase / diphosphate-dependent phosphofructokinase: pfp (Actkin_01595).
(4) D-Fructose 1,6-bisphosphate <=> D-Glyceraldehyde 3-phosphate. D-Fructose 1,6-bisphosphate <=> Glycerone phosphate + D-Glyceraldehyde 3-phosphate (R01068, EC 4.1.2.13). Catalysed by fructose-bisphosphate aldolase, class II: kbaY (Actkin_01116), fba (Actkin_06323).

Further reactions:
* D-Ribose 5-phosphate <=> 5-Phospho-alpha-D-ribose 1-diphosphate. ATP + D-Ribose 5-phosphate <=> AMP + 5-Phospho-alpha-D-ribose 1-diphosphate (R01049, EC 2.7.6.1). Catalysed by ribose-phosphate pyrophosphokinase: prs (Actkin_00660).
* 2-Dehydro-3-deoxy-D-gluconate => 2-Dehydro-3-deoxy-6-phospho-D-gluconate. ATP + 2-Dehydro-3-deoxy-D-gluconate <=> ADP + 2-Dehydro-3-deoxy-6-phospho-D-gluconate (R01541, EC 2.7.1.45). Catalysed by 2-dehydro-3-deoxygluconokinase: kdgK_2 (Actkin_02718).
* D-Xylulose 5-phosphate => D-Glyceraldehyde 3-phosphate. D-Xylulose 5-phosphate + Orthophosphate <=> Acetyl phosphate + D-Glyceraldehyde 3-phosphate + H2O (R01621, EC 4.1.2.9). Catalysed by xylulose-5-phosphate/fructose-6-phosphate phosphoketolase: xpkA (Actkin_03196).
* D-Fructose 6-phosphate <=> D-Fructose 1,6-bisphosphate. Diphosphate + D-Fructose 6-phosphate <=> Orthophosphate + D-Fructose 1,6-bisphosphate (R00764, EC 2.7.1.90). Catalysed by ATP-dependent phosphofructokinase / diphosphate-dependent phosphofructokinase: pfp.
* D-Fructose 1,6-bisphosphate => D-Fructose 6-phosphate. D-Fructose 1,6-bisphosphate + H2O <=> D-Fructose 6-phosphate + Orthophosphate (R00762, EC 3.1.3.11). Catalysed by fructose-1,6-bisphosphatase II: glpX (Actkin_00749).
* alpha-D-Glucose 6-phosphate <=> beta-D-Fructose 6-phosphate (R02740, EC 5.3.1.9). Catalysed by glucose-6-phosphate isomerase: pgi.
* D-Gluconic acid => 6-Phospho-D-gluconate. ATP + D-Gluconic acid <=> ADP + 6-Phospho-D-gluconate (R01737, EC 2.7.1.12). Catalysed by gluconokinase: gntK (Actkin_03845).
* D-Ribose <=> D-Ribose 5-phosphate. ATP + D-Ribose <=> ADP + D-Ribose 5-phosphate (R01051, EC 2.7.1.15). Catalysed by ribokinase: rbsK_1 (Actkin_03528), rbsK_2 (Actkin_06464).
* 2-Deoxy-D-ribose 5-phosphate <=> D-Glyceraldehyde 3-phosphate. 2-Deoxy-D-ribose 5-phosphate <=> D-Glyceraldehyde 3-phosphate + Acetaldehyde (R01066, EC 4.1.2.4). Catalysed by deoxyribose-phosphate aldolase: deoC (Actkin_05687).
* Deoxyribose <=> 2-Deoxy-D-ribose 5-phosphate. 2-Deoxy-D-ribose 5-phosphate + ADP <=> Deoxyribose + ATP (R02750, EC 2.7.1.15). Catalysed by ribokinase: rbsK_1, rbsK_2.

Other genes on the map:
* tdh_1 (Actkin_02754): L-threonine 3-dehydrogenase [K22969; EC 1.1.1.47]

Compounds on the reference map, across all species:
Pyruvate; D-Glucose; D-Fructose 6-phosphate; D-Ribose 5-phosphate; D-Glyceraldehyde 3-phosphate; 5-Phospho-alpha-D-ribose 1-diphosphate; D-Ribose; 3-Phospho-D-glycerate; D-Glucono-1,5-lactone; D-Ribulose 5-phosphate; 2-Dehydro-3-deoxy-D-gluconate; beta-D-Glucose; D-Xylulose 5-phosphate; D-Gluconic acid; D-Glycerate; D-Erythrose 4-phosphate; 6-Phospho-D-gluconate; D-Fructose 1,6-bisphosphate; D-Glyceraldehyde; alpha-D-Ribose 1-phosphate; 2-Phospho-D-glycerate; alpha-D-Glucose 6-phosphate; 2-Deoxy-D-ribose 1-phosphate; 2-Deoxy-D-ribose 5-phosphate; D-Ribose 1,5-bisphosphate; beta-D-Glucose 6-phosphate; D-Ribulose 1,5-bisphosphate; 6-Phospho-2-dehydro-D-gluconate; D-Glucono-1,5-lactone 6-phosphate; Deoxyribose; Sedoheptulose; 2-Amino-2-deoxy-D-gluconate; 2-Dehydro-3-deoxy-6-phospho-D-gluconate; Sedoheptulose 7-phosphate; D-arabino-Hex-3-ulose 6-phosphate; 2-Keto-D-gluconic acid; D-Glucosaminate-6-phosphate

Modules complete in this genome:
* Pentose phosphate pathway (Pentose phosphate cycle) (M00004)
* PRPP biosynthesis, ribose-5P => PRPP (M00005)
* Pentose phosphate pathway, oxidative phase, glucose-6P => ribulose-5P (M00006)
* Pentose phosphate pathway, non-oxidative phase, fructose-6P => ribose-5P (M00007)
* Entner-Doudoroff pathway, glucose-6P => glyceraldehyde-3P + pyruvate (M00008)

Related pathways:
* Glycolysis / Gluconeogenesis; Pentose and glucuronate interconversions; Galactose metabolism; Purine metabolism; Pyrimidine metabolism; Histidine metabolism; Glyoxylate and dicarboxylate metabolism; Vitamin B6 metabolism
